One subsystem of EMBL GEMs Sphingomonas azotifigens NBRC 15497, a genome-scale metabolic model of Sphingomonas azotifigens NBRC 15497: 7 reactions and 8 genes.
The model file names no subsystems; reactions are grouped by the subsystem or pathway that their identifiers have in BiGG, VMH, KEGG or MetaCyc, so a group may be only a fragment of its pathway.

- Dihydroxyacetone phosphate → Methylglyoxal + Phosphate in the cytosol. Methylglyoxal synthase (EC 4.2.3.3), encoded by WP_084580860.1 (can also be spontaneous).
- H+ + Methylglyoxal + Nicotinamide adenine dinucleotide phosphate - reduced → Acetol + Nicotinamide adenine dinucleotide phosphate in the cytosol. Aldose reductase (methylglyoxal) (EC 1.1.1.-), encoded by WP_084579284.1 or WP_084582622.1.
- H+ + Methylglyoxal + Nicotinamide adenine dinucleotide - reduced → D-Lactaldehyde + Nicotinamide adenine dinucleotide in the cytosol. D-Lactaldehyde:NAD+ 1-oxidoreductase (EC 1.1.1.79), encoded by WP_084582361.1.
- H+ + D-Lactaldehyde + Nicotinamide adenine dinucleotide - reduced ⇌ (R)-Propane-1,2-diol + Nicotinamide adenine dinucleotide in the cytosol. Lacaldehyde reductase (R-propane-1,2-diol forming) (EC 1.1.1.77), no gene assigned.
- H+ + Methylglyoxal + Nicotinamide adenine dinucleotide phosphate - reduced → L-Lactaldehyde + Nicotinamide adenine dinucleotide phosphate in the cytosol. L-Lactaldehyde:NADP+ 1-oxidoreductase (EC 1.2.1.49), no gene assigned.
- Reduced glutathione + Methylglyoxal → (R)-S-Lactoylglutathione in the cytosol. Lactoylglutathione lyase (EC 4.4.1.5), encoded by WP_084579095.1 or WP_084582755.1.
- H2O + (R)-S-Lactoylglutathione → Reduced glutathione + H+ + D-Lactate in the cytosol. Hydroxyacylglutathione hydrolase (EC 3.1.2.6), encoded by WP_084582172.1 or WP_084584477.1.

Subsystem: Methylglyoxal Metabolism